# Oxidative phosphorylation - Psychrobacter sp. DAB_AL43B
KEGG pathway psyc00190
Organism: Psychrobacter sp. DAB_AL43B (Prokaryotes > Bacteria > other Gammaproteobacteria > Psychrobacter)
Derived from the reference map by orthology, which does not show that the pathway is active here.
Class: Metabolism > Energy metabolism

[Reactions]
  Succinate + Quinone => Fumarate + Hydroquinone. Quinone + Succinate <=> Hydroquinone + Fumarate (R02164, EC 1.3.5.1). Catalysed by succinate dehydrogenase flavoprotein subunit: sdhA (DABAL43B_0120); succinate dehydrogenase iron-sulfur subunit: sdhB1 (DABAL43B_0121), sdhB3 (DABAL43B_1149); succinate dehydrogenase cytochrome b subunit: sdhC (DABAL43B_0118); succinate dehydrogenase membrane anchor subunit: sdhD (DABAL43B_0119).
  Ubiquinone + NADH + H+ => Ubiquinol + NAD+. Ubiquinone + NADH + H+ + 4 H+ <=> Ubiquinol + NAD+ + 4 H+ (R11945, EC 7.1.1.2). Catalysed by NADH-quinone oxidoreductase subunit A: nuoA (DABAL43B_0677); NADH-quinone oxidoreductase subunit B: nuoB (DABAL43B_0678); NADH-quinone oxidoreductase subunit E: nuoE (DABAL43B_0680); NADH-quinone oxidoreductase subunit F: nuoF (DABAL43B_0681); NADH-quinone oxidoreductase subunit G: nuoG (DABAL43B_0682); NADH-quinone oxidoreductase subunit H: nuoH (DABAL43B_0683); NADH-quinone oxidoreductase subunit I: nuoI (DABAL43B_0684); NADH-quinone oxidoreductase subunit J: nuoJ (DABAL43B_0685); NADH-quinone oxidoreductase subunit K: nuoK (DABAL43B_0686); NADH-quinone oxidoreductase subunit L: nuoL (DABAL43B_0687); NADH-quinone oxidoreductase subunit M: nuoM (DABAL43B_0688); NADH-quinone oxidoreductase subunit N: nuoN (DABAL43B_0689); NADH-quinone oxidoreductase subunit C/D: nuoCD (DABAL43B_0679).

[Other genes on the map]
  ndh (DABAL43B_1147): NADH dehydrogenase [K03885; EC 1.6.5.9]
  petA (DABAL43B_1872): ubiquinol-cytochrome c reductase iron-sulfur subunit [K00411; EC 7.1.1.8]
  petB (DABAL43B_1873): ubiquinol-cytochrome c reductase cytochrome b subunit [K00412]
  petC (DABAL43B_1874): ubiquinol-cytochrome c reductase cytochrome c1 subunit [K00413]
  ccoN (DABAL43B_0940): cb-type cytochrome c oxidase subunit I [K00404; EC 7.1.1.9]
  ccoO (DABAL43B_0939): cb-type cytochrome c oxidase subunit II [K00405]
  DABAL43B_0938: cb-type cytochrome c oxidase subunit IV [K00407]
  ccoP (DABAL43B_0937): cb-type cytochrome c oxidase subunit III [K00406]
  cydA (DABAL43B_1971): cytochrome bd-I oxidase subunit I [K00425; EC 7.1.1.7]
  cydB (DABAL43B_1972): cytochrome bd-I oxidase subunit II [K00426; EC 7.1.1.7]
  DABAL43B_2242: cytochrome c [K08738]
  atpA (DABAL43B_2645): F-type H+-transporting ATPase subunit alpha [K02111; EC 7.1.2.2, 7.2.2.1]
  atpD (DABAL43B_2643): F-type H+-transporting ATPase subunit beta [K02112; EC 7.1.2.2, 7.2.2.1]
  atpG (DABAL43B_2644): F0F1 ATP synthase subunit gamma [K02115]
  atpH (DABAL43B_2646): F0F1 ATP synthase subunit delta [K02113]
  atpC (DABAL43B_2642): F0F1 ATP synthase subunit epsilon [K02114]
  atpB (DABAL43B_2649): F0F1 ATP synthase subunit A [K02108]
  atpF (DABAL43B_2647): F0F1 ATP synthase subunit B [K02109]
  atpE (DABAL43B_2648): F-type H+-transporting ATPase subunit c [K02110]
  ppa (DABAL43B_1758): inorganic pyrophosphatase [K01507; EC 3.6.1.1]
  ppk (DABAL43B_2164): polyphosphate kinase [K00937; EC 2.7.4.1]
  DABAL43B_1774: hypothetical protein [K22468; EC 2.7.4.34]

[Compounds on the reference map, across all species]
H2O; ATP; NAD+; NADH; Oxygen; ADP; Orthophosphate; Diphosphate; Succinate; H+; Fumarate; Triphosphate

[Modules complete in this genome]
  Cytochrome c oxidase, cbb3-type (M00156)
  NADH:quinone oxidoreductase, prokaryotes (M00144)
  Succinate dehydrogenase, prokaryotes (M00149)
  Cytochrome bc1 complex respiratory unit (M00151)
  F-type ATPase, prokaryotes and chloroplasts (M00157)
